Type V secretion system in Methylorubrum extorquens AM1

Genome GCF_000022685.1 (Alphaproteobacteria); 1 of 4 orthologous groups present.

- TamB, Autotransporter translocation and assembly protein TamB (COG2911): MEXAM1_RS13965 (WP_004446471.1, 1463 aa)
Not found in this genome: FhaC (COG2831), Hia (COG5295), EstA (COG5571)
